Organism: Centropus bengalensis. Proteins placed by automatic annotation (unreviewed entries).

Sub-pathway: phosphatidylglycerol from CDP-diacylglycerol
Step 1 of 2: CDP-diacylglycerol--glycerol-3-phosphate 1-phosphatidyltransferase (EC 2.7.8.5). Genes: Pgs1 (CENBEN_R04032, A0A852MEB2)
  a CDP-1,2-diacyl-sn-glycerol + sn-glycerol 3-phosphate = a 1,2-diacyl-sn-glycero-3-phospho-(1'-sn-glycero-3'-phosphate) + CMP + H(+) [RHEA:12593]

Pathway: phosphatidylglycerol biosynthesis (phospholipid metabolism) in Centropus bengalensis.
